DNA replication in Flavobacterium hydrophilum

Class: Genetic information processing. Proteins placed by automatic annotation (unreviewed entries).

Member: ribonucleoside-diphosphate reductase (EC 1.17.4.1). Genes: DMB68_15345 (A0A2V4C3Y4)
  a 2'-deoxyribonucleoside 5'-diphosphate + [thioredoxin]-disulfide + H2O = a ribonucleoside 5'-diphosphate + [thioredoxin]-dithiol [RHEA:23252]
Other members. Genes: DMB68_15340 (A0A2V4C1Q3)
